# Chromatin organisation > post-translational histone modification > PRC1 bifunctional histone ubiquitination and methylation reader complex > associated factors > methylation reader (Alfin)

Organism: Setaria italica
Source: MapMan bin assignment (PLAZA 5.0)

Genes assigned to this bin (14):
Seita.1G199100, Seita.2G090800, Seita.2G385600, Seita.3G097600, Seita.3G238500, Seita.3G268100, Seita.3G268200, Seita.3G272000, Seita.5G112500, Seita.5G407500, Seita.7G111400, Seita.7G272400, Seita.8G079500, Seita.9G036000

Identifier: 12.3.6.2.2
Parent bin: Chromatin organisation > post-translational histone modification > PRC1 bifunctional histone ubiquitination and methylation reader complex > associated factors
